A KEGG organism pathway
Organism: Corynebacterium atrinae (Prokaryotes > Bacteria > Actinomycetota > Corynebacterium)
Derived from the reference map by orthology, which does not show that the pathway is active here.

## Reactions
- Succinate + Quinone => Fumarate + Hydroquinone. Quinone + Succinate <=> Hydroquinone + Fumarate (R02164, EC 1.3.5.1). Catalysed by succinate dehydrogenase flavoprotein subunit: frdA (CATRI_01440); succinate dehydrogenase iron-sulfur subunit: frdB (CATRI_01445); succinate dehydrogenase cytochrome b subunit: CATRI_01435.

## Other genes on the map
- CATRI_06325: NADH dehydrogenase-like protein [K03885; EC 1.6.5.9]
- aioB (CATRI_08840): Arsenite oxidase subunit AioB precursor [K03890; EC 7.1.1.8]
- petB (CATRI_08835): Cytochrome b6 [K03891; EC 7.1.1.8]
- qcrC (CATRI_08845): Menaquinol-cytochrome c reductase cytochrome c subunit [K03889; EC 7.1.1.8]
- ctaB (CATRI_06845): Protoheme IX farnesyltransferase [K02257; EC 2.5.1.141]
- ctaF (CATRI_08855): Cytochrome c oxidase polypeptide 4 [K27109; EC 7.1.1.9]
- ctaE (CATRI_08850): Cytochrome c oxidase subunit 3 [K02276; EC 7.1.1.9]
- ctaD (CATRI_10725): Cytochrome c oxidase subunit 1 [K02274; EC 7.1.1.9]
- ctaC (CATRI_08860): Cytochrome c oxidase subunit 2 precursor [K02275; EC 7.1.1.9]
- ctaA (CATRI_06835): Heme A synthase [K02259; EC 1.17.99.9]
- atpA (CATRI_05285): ATP synthase subunit alpha [K02111; EC 7.1.2.2, 7.2.2.1]
- atpD (CATRI_05295): ATP synthase subunit beta [K02112; EC 7.1.2.2, 7.2.2.1]
- atpG (CATRI_05290): ATP synthase gamma chain [K02115]
- atpH (CATRI_05280): ATP synthase subunit delta [K02113]
- atpC (CATRI_05300): ATP synthase epsilon chain [K02114]
- atpB (CATRI_05265): ATP synthase subunit a [K02108]
- atpF (CATRI_05275): ATP synthase subunit b [K02109]
- atpE (CATRI_05270): ATP synthase subunit c [K02110]
- ppa (CATRI_11600): Inorganic pyrophosphatase [K01507; EC 3.6.1.1]
- CATRI_03825: Polyphosphate kinase 2 (PPK2) [K22468; EC 2.7.4.34]
- CATRI_11625: Polyphosphate kinase 2 (PPK2) [K22468; EC 2.7.4.34]

This pathway is Oxidative phosphorylation - Corynebacterium atrinae.
KEGG pathway catr00190
Class: Metabolism > Energy metabolism

## Modules complete in this genome
- Cytochrome bc1 complex respiratory unit (M00151)
- Cytochrome c oxidase, prokaryotes (M00155)
- F-type ATPase, prokaryotes and chloroplasts (M00157)
